Protein biosynthesis > translation initiation > Pre-Initiation Complex (PIC) module > eIF1 PIC assembly factor activity > assembly factor (eIF1A)
Allium sativum, MapMan bin assignment (PLAZA 5.0)

Identifier: 17.4.1.1.2
Parent bin: Protein biosynthesis > translation initiation > Pre-Initiation Complex (PIC) module > eIF1 PIC assembly factor activity

Genes assigned to this bin (1):
- Asa3G02764
